Phospholipid metabolism in Marinobacter lipolyticus SM19

Class: Lipid metabolism. Proteins placed by automatic annotation (unreviewed entries).

Member: acyl phosphate:glycerol-3-phosphate acyltransferase (EC 2.3.1.275). Genes: plsY (MARLIPOL_15552, R8AXK6)
  an acyl phosphate + sn-glycerol 3-phosphate = a 1-acyl-sn-glycero-3-phosphate + phosphate [RHEA:34075]
Member: phosphate acyltransferase (EC 2.3.1.274). Genes: plsX (MARLIPOL_00250, R8B6L1)
  a fatty acyl-[ACP] + phosphate = an acyl phosphate + holo-[ACP] [RHEA:42292]
